Organism: Arachis duranensis. Proteins placed by automatic annotation (unreviewed entries).

Sub-pathway: isopentenyl diphosphate from 1-deoxy-D-xylulose 5-phosphate
Step 1 of 6: 1-deoxy-D-xylulose-5-phosphate reductoisomerase (EC 1.1.1.267). Genes: LOC107464630 (A0A6P4C4M2), LOC107491724 (A0A6P4DGX5)
  2-C-methyl-D-erythritol 4-phosphate + NADP(+) = 1-deoxy-D-xylulose 5-phosphate + NADPH + H(+) [RHEA:13717]
Step 4 of 6: 2-C-methyl-D-erythritol 2,4-cyclodiphosphate synthase (EC 4.6.1.12). Genes: LOC107488275 (A0A6P4DGY7)
  4-CDP-2-C-methyl-D-erythritol 2-phosphate = 2-C-methyl-D-erythritol 2,4-cyclic diphosphate + CMP [RHEA:23864]

Pathway: isopentenyl diphosphate biosynthesis via DXP pathway (isoprenoid biosynthesis) in Arachis duranensis.
